Organism: Solanum tuberosum
Source: MapMan bin assignment (PLAZA 5.0)

Genes assigned to this bin (1):
- LOC102585856 (glucose-6-phosphate isomerase 1, chloroplastic)

MapMan bin: Carbohydrate metabolism > starch metabolism > biosynthesis > plastidial phosphoglucose isomerase
Identifier: 3.2.2.1
Parent bin: Carbohydrate metabolism > starch metabolism > biosynthesis
